Organism: Miscanthus sinensis
Source: MapMan bin assignment (PLAZA 5.0)

Genes assigned to this bin (6):
Misin05G337300, Misin06G334800, Misin17G167700, Misin15G135900, Misin14G125900, Misin16G154300

MapMan bin: Lipid metabolism > sphingolipid biosynthesis > glycosylinositol phosphorylceramide (GIPC) biosynthesis > inositol phosphorylceramide synthase (IPCS)
Identifier: 5.4.14.1
Parent bin: Lipid metabolism > sphingolipid biosynthesis > glycosylinositol phosphorylceramide (GIPC) biosynthesis
